Hexose metabolism in Pasteurella felis

Class: Carbohydrate metabolism. Proteins placed by automatic annotation (unreviewed entries).

Member: aldose 1-epimerase (EC 5.1.3.3). Genes: galM (B0188_04070, A0A1T0B583)
  alpha-D-glucose = beta-D-glucose [RHEA:10264]
